# TGFB2
Organism: Homo sapiens

Predicted complexes listed under this subunit:
- LY6H, TGFB2 [hu.MAP3]
- LY6H, TGFB2, SULF1 [hu.MAP3]
- LY6H, TGFB2, PCYOX1L [hu.MAP3]
- ITGB8, TGFB2, SIRAL2 [hu.MAP3]